Pathway: alpha-Linolenic acid metabolism - Pseudomonas moorei
KEGG pathway pmor00592
Organism: Pseudomonas moorei (Prokaryotes > Bacteria > other Gammaproteobacteria > Pseudomonas)
Genes are placed on KEGG's reference pathway by orthology. The organism may not use every step.
Class: Metabolism > Lipid metabolism

Reactions
3-Oxo-OPC8-CoA => OPC6-CoA. OPC6-CoA + Acetyl-CoA <=> CoA + 3-Oxo-OPC8-CoA (R07891, EC 2.3.1.16). Catalysed by acetyl-CoA acyltransferase: PMm318_A27520, fadA (PMm318_A29990), PMm318_A49430, PMm318_A52330, PMm318_A52960.
3-Oxo-OPC6-CoA => OPC4-CoA. OPC4-CoA + Acetyl-CoA <=> CoA + 3-Oxo-OPC6-CoA (R07895, EC 2.3.1.16). Catalysed by acetyl-CoA acyltransferase: PMm318_A27520, fadA, PMm318_A49430, PMm318_A52330, PMm318_A52960.
3-Oxo-OPC4-CoA => (+)-7-Isojasmonic acid CoA. (+)-7-Isojasmonic acid CoA + Acetyl-CoA <=> CoA + 3-Oxo-OPC4-CoA (R07899, EC 2.3.1.16). Catalysed by acetyl-CoA acyltransferase: PMm318_A27520, fadA, PMm318_A49430, PMm318_A52330, PMm318_A52960.
